Organism: Beta vulgaris subsp. vulgaris
Source: MapMan bin assignment (MapMan store resource 534)

Genes assigned to this bin (1):
- bv7_157340_zafj

MapMan bin: Cell wall organisation > sporopollenin > exine wall formation > primexine deposition factor (NPU)
Identifier: 21.8.3.3
Parent bin: Cell wall organisation > sporopollenin > exine wall formation
